Nitrate reduction (assimilation) in Reichenbachiella agariperforans

Class: Nitrogen metabolism. Proteins placed by automatic annotation (unreviewed entries).

Member: nitrite reductase (cytochrome; ammonia-forming) (EC 1.7.2.2). Genes: nrfA (SAMN04488028_1011056, A0A1M6LQD0)
  6 Fe(III)-[cytochrome c] + NH4(+) + 2 H2O = 6 Fe(II)-[cytochrome c] + nitrite + 8 H(+) [RHEA:13089]
Other members. Genes: SAMN04488028_101319 (A0A1M6JTT6)
